MapMan bin: RNA processing > pre-mRNA splicing > U6-associated LSm accessory ribonucleoprotein complex > component LSm6
Species: Lupinus albus
Database: MapMan bin assignment (PLAZA 5.0)
Identifier: 16.2.3.6
Parent bin: RNA processing > pre-mRNA splicing > U6-associated LSm accessory ribonucleoprotein complex

Genes assigned to this bin (2):
- Lalb_Chr08g0242021
- Lalb_Chr13g0291081
